coumarin biosynthesis (via 2-coumarate) in Enterocloster clostridioformis
Subsystem of YL32 (AGStecher/OMM12-Resource), a genome-scale metabolic model of Enterocloster clostridioformis. It holds 15 reactions and 1 gene.

1. cellobiose glucohydrolase, EC 3.2.1.21
   H2O + CELB => 2 beta-D-Glucose  (cytosol)
   Genes: QQQ98235_1

2. cellobiose glucohydrolase, EC 3.2.1.21
   H2O + CELB => 2 D-Glucose  (cytosol)
   Genes: QQQ98235_1

3. beta-glucosidase (methyl-alpha-D-glucoside), EC 3.2.1.21
   H2O + alpha-Methyl-D-glucoside <=> D-Glucose + Methanol  (cytosol)
   Genes: QQQ98235_1

4. beta-glucosidase, EC 3.2.1.21
   H2O + beta-Methylglucoside <=> D-Glucose + Methanol  (cytosol)
   Genes: QQQ98235_1

5. beta-D-Glucosyl-2-coumarinate glucohydrolase, EC 3.2.1.21
   H2O + beta-D-Glucosyl-2-coumarinate => D-Glucose + 2-Coumarinate  (cytosol)
   Genes: QQQ98235_1

6. D-Glucoside glucohydrolase, EC 3.2.1.21
   H2O + D-Glucoside => D-Glucose + ROH  (cytosol)
   Genes: QQQ98235_1

7. Cyanoglycoside glucohydrolase, EC 3.2.1.21
   H2O + Cyanoglycoside => D-Glucose + Cyanohydrin  (cytosol)
   Genes: QQQ98235_1

8. cellobiose glucohydrolase, EC 3.2.1.21
   H2O + beta-Cellobiose => 2 beta-D-Glucose  (cytosol)
   Genes: QQQ98235_1

9. cellobiose glucohydrolase, EC 3.2.1.21
   H2O + alpha-Cellobiose => 2 ALPHA-D-GLUCOSE  (cytosol)
   Genes: QQQ98235_1

10. Cyanoglycoside glucohydrolase, EC 3.2.1.21
   H2O + Cyanoglycoside => beta-D-Glucose + Cyanohydrin  (cytosol)
   Genes: QQQ98235_1

11. Cyanoglycoside glucohydrolase, EC 3.2.1.21
   H2O + Cyanoglycoside => Cyanohydrin + ALPHA-D-GLUCOSE  (cytosol)
   Genes: QQQ98235_1

12. beta-D-Glucosyl-2-coumarinate glucohydrolase, EC 3.2.1.21
   H2O + beta-D-Glucosyl-2-coumarinate => beta-D-Glucose + 2-Coumarinate  (cytosol)
   Genes: QQQ98235_1

13. beta-D-Glucosyl-2-coumarinate glucohydrolase, EC 3.2.1.21
   H2O + beta-D-Glucosyl-2-coumarinate => 2-Coumarinate + ALPHA-D-GLUCOSE  (cytosol)
   Genes: QQQ98235_1

14. 1,4-beta-D-Glucan glucohydrolase, EC 3.2.1.21
   H2O + Cellulose => beta-D-Glucose  (cytosol)
   Genes: QQQ98235_1

15. Extracellular cellulose degradation, EC 3.2.1.21
   499 H2O + Cellulose-e0 => 500 D-Glucose  (extracellular space)
   Genes: QQQ98235_1